Organism: Phyllostachys edulis
Source: MapMan bin assignment (PLAZA 5.0)

Genes assigned to this bin (3):
- PH02Gene08237
- PH02Gene21883
- PH02Gene24869

MapMan bin: Phytohormone action > signalling peptides > NCRP (non-cysteine-rich-peptide) category > PIP/PIPL-peptide activity > PIP/PIPL-precursor polypeptide
Identifier: 11.10.1.1.1
Parent bin: Phytohormone action > signalling peptides > NCRP (non-cysteine-rich-peptide) category > PIP/PIPL-peptide activity
